Organism: Triticum dicoccoides
Source: MapMan bin assignment (PLAZA 5.0)

Genes assigned to this bin (5):
TRIDC1BG017110, TRIDC6BG029740, TRIDC6AG024470, LOC119321308, LOC119268956

MapMan bin: Protein modification > phosphorylation > protein serine/threonine phosphatase superfamily > PPP Fe-Zn-dependent phosphatase families > PP2A-class  phosphatase complexes > regulatory component B2
Identifier: 18.4.25.1.2.4
Parent bin: Protein modification > phosphorylation > protein serine/threonine phosphatase superfamily > PPP Fe-Zn-dependent phosphatase families > PP2A-class  phosphatase complexes
